A KEGG organism pathway
Organism: Crocodylus porosus (Australian saltwater crocodile) (Eukaryotes > Animals > Reptiles > Crocodylia)
Genes are placed on KEGG's reference pathway by orthology. The organism may not use every step.

Interactions and regulation (reference wiring, genes placed by orthology)
  Key: -> activation, -| inhibition, => induced expression, =| repressed expression, --- binding, -+- dissociation, ..> indirect effect, -/- lost interaction, ... state change.
  SORBS1 --- FLOT2
  RAPGEF1 --- CBL/CBLB
  RAPGEF1 -> RHOQ
  CRK/CRKL -> RHOQ
  EXOC7 --- RHOQ
  SOCS1 group (SOCS1, SOCS2, SOCS3, SOCS4) -| INSR (dephosphorylation)
  INSR -> SH2B2; CBL/CBLB; SHC1/SHC3/SHC4; IRS1/IRS2/IRS4 (phosphorylation)
  SH2B2 -> CBL/CBLB (inhibition)
  IRS1/IRS2/IRS4 -> GRB2; PIK3CD group (PIK3CD, PIK3CA, PIK3CB, PIK3R1, PIK3R2, PIK3R3, 109317684 [PIK3CA_B_D])
  PIK3CD group -> PRKCZ/PRKCI; PDPK1; the complex of RPTOR + MTOR via Phosphatidylinositol-3,4,5-trisphosphate
  PRKCZ/PRKCI ..> SREBF1
  SREBF1 -> ACACA/ACACB; FASN; PKLR; HK3 group (HK3, HK2, HKDC1, HK1) (indirect effect)
  PDPK1 -> AKT3/AKT1; RPS6KB1/RPS6KB2 (phosphorylation)
  PDPK1 -> PRKCZ/PRKCI (phosphorylation)
  AKT3/AKT1 -> PDE3B; the complex of RPTOR + MTOR (phosphorylation)
  AKT3/AKT1 -| FOXO1; GSK3B; TSC2 (phosphorylation)
  AKT3/AKT1 ..> PPP1CA group (PPP1CA, PPP1CB, PPP1R3A, PPP1R3B, PPP1R3C, PPP1R3D, 109324600 [PPP1C])
  GSK3B -| GYS1/GYS2 (phosphorylation)
  GYS1/GYS2 -> Starch
  FOXO1 -+- PPARGC1A
  FOXO1 => G6PC2/109320391 [G6PC]/109320392 [G6PC]; 109323543 [FBP]/109323730 [FBP]; PCK1
  PPP1CA group -| PHKG1 group (PHKG1, CALML6, CALM1, CALML4, CALM2, PHKB, PHKA2, 109315848 [CALM]) (dephosphorylation)
  PPP1CA group -> GYS1/GYS2 (dephosphorylation)
  PHKG1 group -> PYGL/PYGB (phosphorylation)
  PYGL/PYGB -| Starch
  PDE3B -| 3',5'-Cyclic AMP
  3',5'-Cyclic AMP -> PRKACB group (PRKACB, PRKAR1B, PRKAR1A, PRKAR2B, PRKAR2A)
  the complex of RPTOR + MTOR -> RPS6KB1/RPS6KB2 (phosphorylation)
  the complex of RPTOR + MTOR -| EIF4EBP1 (phosphorylation)
  EIF4EBP1 -| EIF4E2/EIF4E/EIF4E1B
  RPS6KB1/RPS6KB2 -> RPS6
  GRB2 -> SOS2/SOS1
  SOS2/SOS1 -> HRAS group (HRAS, KRAS, NRAS, 109320833 [KRAS])
  HRAS group -> BRAF/RAF1
  BRAF/RAF1 -> MAP2K1/MAP2K2 (phosphorylation)
  MAP2K1/MAP2K2 -> MAPK1 (phosphorylation)
  MAPK1 -> MKNK2/MKNK1 (phosphorylation)
  MKNK2/MKNK1 -> EIF4E2/EIF4E/EIF4E1B (phosphorylation)
  SHC1/SHC3/SHC4 -> GRB2
  PTPN1 -| INSR; IRS1/IRS2/IRS4 (dephosphorylation)
  INPPL1 -| Phosphatidylinositol-3,4,5-trisphosphate
  INPP5A -| Phosphatidylinositol-3,4,5-trisphosphate
  PRKAA1 group (PRKAA1, PRKAA2, PRKAB1, PRKAB2, PRKAG1, PRKAG2) -| ACACA/ACACB (phosphorylation)
  INS -> INSR
  MAPK10/MAPK9/MAPK8 -| IRS1/IRS2/IRS4 (phosphorylation)
  IKBKB -| IRS1/IRS2/IRS4 (phosphorylation)
  PTPRF -| INSR; IRS1/IRS2/IRS4 (dephosphorylation)
  PTPRF ..> SHC1/SHC3/SHC4
  the complex of TSC2 + TSC1 -| RHEB
  RHEB -> the complex of RPTOR + MTOR

Genes
  INS (109320953): insulin [K04526]
  INSR (109312363): insulin receptor [K04527; EC 2.7.10.1]
  IRS1 (109308621): insulin receptor substrate 1 [K16172]
  IRS2 (109306322): insulin receptor substrate 2 isoform X1 [K07187]
  IRS4 (109313719): insulin receptor substrate 4 [K07187]
  PIK3R1 (109307980): phosphatidylinositol 3-kinase regulatory subunit alpha isoform X1 [K02649]
  PIK3R2 (109312353): phosphatidylinositol 3-kinase regulatory subunit beta [K02649]
  PIK3R3 (109307425): phosphatidylinositol 3-kinase regulatory subunit gamma isoform X1 [K02649]
  PIK3CD (109314456): phosphatidylinositol 4,5-bisphosphate 3-kinase catalytic subunit delta isoform isoform X1 [K00922; EC 2.7.1.153]
  PIK3CA (109308275): phosphatidylinositol 4,5-bisphosphate 3-kinase catalytic subunit alpha isoform [K00922; EC 2.7.1.153]
  PIK3CB (109308657): phosphatidylinositol 4,5-bisphosphate 3-kinase catalytic subunit beta isoform isoform X1 [K00922; EC 2.7.1.153]
  109317684: phosphatidylinositol 4,5-bisphosphate 3-kinase catalytic subunit alpha isoform-like [K00922; EC 2.7.1.153]
  PDPK1 (109314582): 3-phosphoinositide-dependent protein kinase 1 isoform X1 [K06276; EC 2.7.11.1]
  AKT3 (109319932): RAC-gamma serine/threonine-protein kinase [K04456; EC 2.7.11.1]
  AKT1 (109320626): RAC-alpha serine/threonine-protein kinase [K04456; EC 2.7.11.1]
  GSK3B (109319208): glycogen synthase kinase-3 beta isoform X1 [K03083; EC 2.7.11.26]
  GYS1 (109320804): glycogen [starch] synthase, muscle isoform X1 [K00693; EC 2.4.1.11]
  GYS2 (109316386): glycogen [starch] synthase, liver isoform X1 [K00693; EC 2.4.1.11]
  109324600: serine/threonine-protein phosphatase PP1-gamma catalytic subunit-like [K06269; EC 3.1.3.16]
  PPP1CA (109324617): serine/threonine-protein phosphatase PP1-alpha catalytic subunit [K06269; EC 3.1.3.16]
  PPP1CB (109319809): serine/threonine-protein phosphatase PP1-beta catalytic subunit [K06269; EC 3.1.3.16]
  PPP1R3A (109315610): protein phosphatase 1 regulatory subunit 3A [K07189]
  PPP1R3B (109309466): protein phosphatase 1 regulatory subunit 3B isoform X1 [K07189]
  PPP1R3C (109324249): protein phosphatase 1 regulatory subunit 3C [K07189]
  PPP1R3D (109318707): protein phosphatase 1 regulatory subunit 3D [K07189]
  PHKG1 (109317058): phosphorylase b kinase gamma catalytic chain, skeletal muscle/heart isoform [K00871; EC 2.7.11.19]
  PHKB (109310550): phosphorylase b kinase regulatory subunit beta isoform X1 [K07190]
  PHKA2 (109306002): phosphorylase b kinase regulatory subunit alpha, liver isoform isoform X1 [K07190]
  CALML6 (109314540): calmodulin-like protein 6 isoform X1 [K02183]
  CALM1 (109321679): calmodulin isoform X1 [K02183]
  CALML4 (109309209): calmodulin-like protein 4 isoform X1 [K02183]
  109315848: calmodulin, striated muscle [K02183]
  CALM2 (109319631): calmodulin [K02183]
  PYGL (109320712): glycogen phosphorylase, liver form [K00688; EC 2.4.1.1]
  PYGB (109319033): glycogen phosphorylase, brain form [K00688; EC 2.4.1.1]
  PDE3B (109321086): cGMP-inhibited 3',5'-cyclic phosphodiesterase B isoform X1 [K13296; EC 3.1.4.17]
  PRKACB (109307348): cAMP-dependent protein kinase catalytic subunit beta isoform X1 [K04345; EC 2.7.11.11]
  PRKAR1B (109314754): cAMP-dependent protein kinase type I-beta regulatory subunit [K04739]
  PRKAR1A (109314948): cAMP-dependent protein kinase type I-alpha regulatory subunit [K04739]
  PRKAR2B (109315723): cAMP-dependent protein kinase type II-beta regulatory subunit [K04739]
  PRKAR2A (109311224): cAMP-dependent protein kinase type II-alpha regulatory subunit [K04739]
  PRKCZ (109314248): protein kinase C zeta type isoform X1 [K18952; EC 2.7.11.13]
  PRKCI (109308426): protein kinase C iota type [K06069; EC 2.7.11.13]
  FLOT2 (109317244): flotillin-2 isoform X1 [K07192]
  SH2B2 (109317009): SH2B adapter protein 2 isoform X1 [K07193]
  SORBS1 (109324018): sorbin and SH3 domain-containing protein 1 isoform X1 [K06086]
  CBL (109318060): E3 ubiquitin-protein ligase CBL [K04707; EC 2.3.2.27]
  CBLB (109324954): E3 ubiquitin-protein ligase CBL-B [K22517; EC 2.3.2.27]
  CRK (109317278): adapter molecule crk isoform X1 [K04438]
  CRKL (109312825): crk-like protein [K04438]
  RAPGEF1 (109313957): rap guanine nucleotide exchange factor 1 [K06277]
  RHOQ (109319640): rho-related GTP-binding protein RhoQ [K07194]
  EXOC7 (109315096): exocyst complex component 7 isoform X1 [K07195]
  SREBF1 (109314669): sterol regulatory element-binding protein 1 isoform X1 [K07197]
  ACACA (109317140): acetyl-CoA carboxylase 1 isoform X1 [K11262; EC 6.4.1.2, 6.3.4.14, 2.1.3.15]
  ACACB (109312689): acetyl-CoA carboxylase 2 isoform X1 [K01946; EC 6.4.1.2, 6.3.4.14, 2.1.3.15]
  FASN (109324496): fatty acid synthase isoform X1 [K00665; EC 2.3.1.85]
  PKLR (109324807): pyruvate kinase PKLR [K12406; EC 2.7.1.40]
  HK3 (109310239): hexokinase-3 [K00844; EC 2.7.1.1]
  HK2 (109317350): hexokinase-2 [K00844; EC 2.7.1.1]
  HKDC1 (109312472): putative hexokinase HKDC1 [K00844; EC 2.7.1.1]
  HK1 (109312473): hexokinase-1 isoform X1 [K00844; EC 2.7.1.1]
  PRKAA1 (109307862): 5'-AMP-activated protein kinase catalytic subunit alpha-1 isoform X1 [K07198; EC 2.7.11.31]
  PRKAA2 (109307016): 5'-AMP-activated protein kinase catalytic subunit alpha-2 [K07198; EC 2.7.11.31]
  PRKAB1 (109312891): 5'-AMP-activated protein kinase subunit beta-1 [K07199]
  PRKAB2 (109307089): 5'-AMP-activated protein kinase subunit beta-2 isoform X1 [K07199]
  PRKAG1 (109323553): 5'-AMP-activated protein kinase subunit gamma-1 [K07200]
  PRKAG2 (109306768): 5'-AMP-activated protein kinase subunit gamma-2 isoform X1 [K07200]
  FOXO1 (109305520): forkhead box protein O1 [K07201]
  PPARGC1A (109322225): peroxisome proliferator-activated receptor gamma coactivator 1-alpha isoform X1 [K07202]
  G6PC2 (109322490): glucose-6-phosphatase 2 [K01084; EC 3.1.3.9]
  109320391: glucose-6-phosphatase-like isoform X1 [K01084; EC 3.1.3.9]
  109320392: glucose-6-phosphatase-like [K01084; EC 3.1.3.9]
  109323543: fructose-1,6-bisphosphatase 1 [K03841; EC 3.1.3.11]
  109323730: fructose-1,6-bisphosphatase isozyme 2 [K03841; EC 3.1.3.11]
  PCK1 (109318786): phosphoenolpyruvate carboxykinase, cytosolic [GTP] [K01596; EC 4.1.1.32]
  MTOR (109314475): serine/threonine-protein kinase mTOR isoform X1 [K07203; EC 2.7.11.1]
  RPTOR (109314901): regulatory-associated protein of mTOR isoform X1 [K07204]
  RPS6KB1 (109317169): ribosomal protein S6 kinase beta-1 [K04688; EC 2.7.11.1]
  RPS6KB2 (109324623): ribosomal protein S6 kinase beta-2 isoform X1 [K04688; EC 2.7.11.1]
  RPS6 (109323371): 40S ribosomal protein S6 [K02991]
  EIF4EBP1 (109317424): eukaryotic translation initiation factor 4E-binding protein 1 [K07205]
  EIF4E2 (109308281): eukaryotic translation initiation factor 4E type 2 [K03259]
  EIF4E (109322212): eukaryotic translation initiation factor 4E [K03259]
  EIF4E1B (109309877): eukaryotic translation initiation factor 4E type 1B [K03259]
  TSC1 (109313966): hamartin isoform X1 [K07206]
  TSC2 (109314619): tuberin isoform X1 [K07207]
  RHEB (109306760): LOW QUALITY PROTEIN: GTP-binding protein Rheb [K07208]
  SHC1 (109324765): SHC-transforming protein 1 isoform X1 [K06279]
  SHC3 (109323712): SHC-transforming protein 3 [K17448]
  SHC4 (109309042): SHC-transforming protein 4 [K17449]
  GRB2 (109315065): growth factor receptor-bound protein 2 isoform X1 [K04364]
  SOS2 (109320893): son of sevenless homolog 2 [K03099]
  SOS1 (109319468): son of sevenless homolog 1 [K03099]
  HRAS (109318199): GTPase HRas isoform X1 [K02833]
  109320833: GTPase HRas-like [K07827]
  KRAS (109316381): GTPase KRas isoform X1 [K07827]
  NRAS (109317850): GTPase NRas [K07828]
  BRAF (109316525): serine/threonine-protein kinase B-raf isoform X1 [K04365; EC 2.7.11.1]
  RAF1 (109311365): RAF proto-oncogene serine/threonine-protein kinase [K04366; EC 2.7.11.1]
  MAP2K1 (109309197): dual specificity mitogen-activated protein kinase kinase 1 [K04368; EC 2.7.12.2]
  MAP2K2 (109324852): dual specificity mitogen-activated protein kinase kinase 2 [K04369; EC 2.7.12.2]
  MAPK1 (109312999): mitogen-activated protein kinase 1 [K04371; EC 2.7.11.24]
  MKNK2 (109324916): MAP kinase-interacting serine/threonine-protein kinase 2 [K04372; EC 2.7.11.1]
  MKNK1 (109307440): MAP kinase-interacting serine/threonine-protein kinase 1 isoform X1 [K04372; EC 2.7.11.1]
  SOCS1 (109313504): suppressor of cytokine signaling 1 [K04694]
  SOCS2 (109316858): suppressor of cytokine signaling 2 [K04695]
  SOCS3 (109314885): suppressor of cytokine signaling 3 [K04696]
  SOCS4 (109320721): suppressor of cytokine signaling 4 [K04697]
  PTPN1 (109318746): tyrosine-protein phosphatase non-receptor type 1 isoform X1 [K05696; EC 3.1.3.48]
  PTPRF (109307387): receptor-type tyrosine-protein phosphatase F isoform X1 [K05695; EC 3.1.3.48]
  MAPK10 (109322061): mitogen-activated protein kinase 10 isoform X1 [K04440; EC 2.7.11.24]
  MAPK9 (109310131): mitogen-activated protein kinase 9 isoform X1 [K04440; EC 2.7.11.24]
  MAPK8 (109323949): mitogen-activated protein kinase 8 isoform X1 [K04440; EC 2.7.11.24]
  IKBKB (109317391): inhibitor of nuclear factor kappa-B kinase subunit beta isoform X1 [K07209; EC 2.7.11.10]
  INPPL1 (109310894): phosphatidylinositol 3,4,5-trisphosphate 5-phosphatase 2 [K15909; EC 3.1.3.86]
  INPP5A (109324062): type I inositol 1,4,5-trisphosphate 5-phosphatase [K01106; EC 3.1.3.56]

The pathway described above: Insulin signaling pathway - Crocodylus porosus (Australian saltwater crocodile)
KEGG pathway cpoo04910
Class: Organismal Systems > Endocrine system
